Vesicle trafficking > exocytic trafficking > Exocyst complex > component EXO84
Sorghum bicolor, MapMan bin assignment (PLAZA 5.0)

Identifier: 22.5.1.8
Parent bin: Vesicle trafficking > exocytic trafficking > Exocyst complex

Genes assigned to this bin (4):
- LOC8063678 (exocyst complex component EXO84B)
- LOC8081221 (exocyst complex component EXO84B)
- LOC8081766 (exocyst complex component EXO84C)
- Sobic.007G163500
